Pathway: Streptomycin biosynthesis - Candidatus Nitrosocosmicus oleophilus
KEGG pathway taa00521
Organism: Candidatus Nitrosocosmicus oleophilus (Prokaryotes > Archaea > Nitrososphaerota > Nitrosocosmicus)
Genes are placed on KEGG's reference pathway by orthology. The organism may not use every step.
Class: Metabolism > Biosynthesis of other secondary metabolites

Streptomycin is an aminocyclitol-aminoglycoside antibiotic produced by Streptomyces griseus. Streptomycin consists of aminocyclitol (streptidine), 6-deoxyhexose (streptose), and N-methyl-L-glucosamine moieties, which are formed by independent biosynthetic pathways. All of the moieties are derived from D-glucose. The streptidine moiety is synthesized via myo-inositol, which is then oxidized at C-1 and transaminated to give scyllo-inosamine. After phosphorylation, the compound is transamidinated by arginine. The same procedure is repeated at the C-3 position. The streptose moiety is made from D-glucose via a dTDP-glucose pathway. The exact biosynthetic route for the N-methyl-L-glucosamine moiety is unknown, though the biosynthetic gene cluster have been proposed.

Reactions
* D-Glucose 1-phosphate <=> D-Glucose 6-phosphate (R08639, EC 5.4.2.2). Catalysed by phosphomannomutase / phosphoglucomutase: glmM (NMY3_00934).
* D-Glucose 6-phosphate <=> 1D-myo-Inositol 3-phosphate (R07324, EC 5.5.1.4). Catalysed by myo-inositol-1-phosphate synthase: ino1_1 (NMY3_01862).
* 1D-myo-Inositol 3-phosphate => myo-Inositol. 1D-myo-Inositol 3-phosphate + H2O <=> myo-Inositol + Orthophosphate (R01187, EC 3.1.3.25). Catalysed by myo-inositol-1(or 4)-monophosphatase: suhB (NMY3_03578).

Compounds on the reference map, across all species
D-Glucose; D-Glucose 6-phosphate; D-Glucose 1-phosphate; myo-Inositol; Streptomycin; dTDP-4-dehydro-beta-L-rhamnose; 2,4,6/3,5-Pentahydroxycyclohexanone; dTDP-glucose; Streptidine 6-phosphate; Streptomycin 6-phosphate; 1-Amino-1-deoxy-scyllo-inositol; Dihydrostreptomycin 6-phosphate; 1-Amino-1-deoxy-scyllo-inositol 4-phosphate; 1-Guanidino-1-deoxy-scyllo-inositol 4-phosphate; 1D-1-Guanidino-3-amino-1,3-dideoxy-scyllo-inositol; dTDP-L-rhamnose; dTDP-L-dihydrostreptose; 1D-myo-Inositol 3-phosphate; 1-Guanidino-1-deoxy-scyllo-inositol; 1D-1-Guanidino-1-deoxy-3-dehydro-scyllo-inositol; O-(1->4)-alpha-L-Dihydrostreptosyl-streptidine 6-phosphate; NDP-N-methyl-L-glucosamine; N1-Amidinostreptamine 6-phosphate; dTDP-4-oxo-6-deoxy-D-glucose
